Carbohydrate-active enzymes of one genome, by CAZy family (locus or protein name [GenBank protein]).
Glycoside Hydrolases (GH) in 4 proteins; GlycosylTransferases (GT) in 27 proteins; Carbohydrate Esterases (CE) in 1 proteins; Carbohydrate-Binding Modules (CBM) in 1 proteins

GH23
  UPTC15624_00724 (SlT) [XMD74356.1]
GH23+CBM50
  UPTC15624_00652 (MltD) [XMD74284.1]
GHnc
  UPTC15624_00017 [XMD73686.1]
  UPTC15624_00057 [XMD73725.1]
GT2
  UPTC15624_01235 [XMD74860.1]
  UPTC15624_00299 [XMD73962.1]
  UPTC15624_00300 [XMD73963.1]
  UPTC15624_01232 [XMD74857.1]
  UPTC15624_01237 [XMD74862.1]
  UPTC15624_00301 [XMD73964.1]
  UPTC15624_01233 [XMD74858.1]
  UPTC15624_01226 (WaaV) [XMD74851.1]
GT2+GT2
  UPTC15624_01238 [XMD74863.1]
GT4
  UPTC15624_01245 (PglJ) [XMD74870.1]
  UPTC15624_01244 (PglH) [XMD74869.1]
  UPTC15624_01247 (PglA) [XMD74872.1]
GT9
  UPTC15624_01240 (WaaC) [XMD74865.1]
  UPTC15624_01223 (WaaF) [XMD74848.1]
GT19
  UPTC15624_01352 (LpxB) [XMD74974.1]
GT28
  UPTC15624_00754 (MurG) [XMD74385.1]
GT30
  UPTC15624_00986 (KdtA) [XMD74613.1]
GT32
  UPTC15624_01236 [XMD74861.1]
GT51
  UPTC15624_01476 (PbpB) [XMD75087.1]
  UPTC15624_01062 (PbpA) [XMD74689.1]
GT66
  UPTC15624_01246 (PglB) [XMD74871.1]
GT107+GT107
  UPTC15624_00313 (KpsC) [XMD73976.1]
GT119
  UPTC15624_00604 (RodA) [XMD74236.1]
  UPTC15624_00586 (FtsW) [XMD74222.1]
GTnc
  UPTC15624_00640 [XMD74272.1]
  UPTC15624_01306 (PseG) [XMD74928.1]
  UPTC15624_00298 [XMD73961.1]
CE11
  UPTC15624_00216 (LpxC) [XMD73881.1]

The entry described above is Campylobacter lari RM15624.